Xylene degradation - Candidatus Desulfobacillus denitrificans
KEGG pathway ddz00622
Organism: Candidatus Desulfobacillus denitrificans (Prokaryotes > Bacteria > Betaproteobacteria > Desulfobacillus)
Derived from the reference map by orthology, which does not show that the pathway is active here.
Class: Metabolism > Xenobiotics biodegradation and metabolism

Reactions
  p-Tolualdehyde => Toluate. p-Tolualdehyde + NADP+ + H2O <=> Toluate + NADPH + H+ (R05289, EC 1.2.1.28). Catalysed by benzaldehyde dehydrogenase (NAD): DSYM_13610.
  2-Methylbenzaldehyde => o-Toluate. 2-Methylbenzaldehyde + NADP+ + H2O <=> o-Toluate + NADPH + H+ (R05663, EC 1.2.1.28). Catalysed by benzaldehyde dehydrogenase (NAD): DSYM_13610.
  3-Methylbenzaldehyde => m-Methylbenzoate. 3-Methylbenzaldehyde + NADP+ + H2O <=> m-Methylbenzoate + NADPH + H+ (R05664, EC 1.2.1.28). Catalysed by benzaldehyde dehydrogenase (NAD): DSYM_13610.
  2-Hydroxy-2,4-pentadienoate => 4-Hydroxy-2-oxopentanoate. 2-Hydroxy-2,4-pentadienoate + H2O <=> 4-Hydroxy-2-oxopentanoate (R02601, EC 4.2.1.80). Catalysed by 2-keto-4-pentenoate hydratase: DSYM_03830.
